Pathway: Glyoxylate and dicarboxylate metabolism - Acidilobus sp. 7A
KEGG pathway acia00630
Organism: Acidilobus sp. 7A (Prokaryotes > Archaea > Thermoproteota > Acidilobus)
Genes are placed on KEGG's reference pathway by orthology. The organism may not use every step.
Class: Metabolism > Carbohydrate metabolism

Glyoxylate cycle (module M00012, partly present):
(1) Acetyl-CoA + Oxaloacetate <=> Citrate. Citrate + CoA <=> Acetyl-CoA + H2O + Oxaloacetate (R00351, EC 2.3.3.5). Catalysed by 2-methylcitrate synthase: SE86_05420.
(2) Citrate <=> cis-Aconitate. Citrate <=> cis-Aconitate + H2O (R01325, EC 4.2.1.3). Catalysed by aconitate hydratase: SE86_00035.
(3) cis-Aconitate <=> Isocitrate. Isocitrate <=> cis-Aconitate + H2O (R01900, EC 4.2.1.3). Catalysed by aconitate hydratase: SE86_00035.
(4) Isocitrate => Glyoxylate. Reaction R00479. No gene is listed for this step.
(5) Acetyl-CoA + Glyoxylate => (S)-Malate. Reaction R00472 or R00473 then R10612. No gene is listed for this step.
(6) (S)-Malate <=> Oxaloacetate. (S)-Malate + NAD+ <=> Oxaloacetate + NADH + H+ (R00342, EC 1.1.1.37). Catalysed by malate dehydrogenase: SE86_02240.

Further reactions:
- Acetyl-CoA => Acetoacetyl-CoA. 2 Acetyl-CoA <=> CoA + Acetoacetyl-CoA (R00238, EC 2.3.1.9). Catalysed by acetyl-CoA C-acetyltransferase: SE86_00890, SE86_06305, SE86_02405, SE86_07480, SE86_07485.
- (R)-Methylmalonyl-CoA <=> Succinyl-CoA (R00833, EC 5.4.99.2). Catalysed by methylmalonyl-CoA mutase, N-terminal domain: SE86_06525; methylmalonyl-CoA mutase, C-terminal domain: SE86_06530.
- 2-Phosphoglycolate => Glycolate. 2-Phosphoglycolate + H2O <=> Glycolate + Orthophosphate (R01334, EC 3.1.3.18). Catalysed by phosphoglycolate phosphatase: SE86_00830.
- Glycolate + Oxygen <=> Glyoxylate + Hydrogen peroxide (R00475, EC 1.1.3.15). Catalysed by glycolate dehydrogenase FAD-linked subunit: SE86_00065.
- Glycine => L-Serine. 5,10-Methylenetetrahydrofolate + Glycine + H2O <=> Tetrahydrofolate + L-Serine (R00945, EC 2.1.2.1). Catalysed by glycine hydroxymethyltransferase: SE86_07345.
- Hydroxypyruvate => D-Glycerate. D-Glycerate + NAD+ <=> Hydroxypyruvate + NADH + H+ (R01388, EC 1.1.1.26). Catalysed by glyoxylate reductase: SE86_01355.
- Glycine => Ammonia. Glycine + Tetrahydrofolate + NAD+ <=> 5,10-Methylenetetrahydrofolate + Ammonia + CO2 + NADH + H+ (R01221, EC 1.4.1.27). Catalysed by glycine cleavage system P protein (glycine dehydrogenase) subunit 1: SE86_02575; glycine cleavage system P protein (glycine dehydrogenase) subunit 2: SE86_02570; dihydrolipoyl dehydrogenase: SE86_06450; glycine cleavage system T protein (aminomethyltransferase): SE86_00710; glycine cleavage system H protein: SE86_03965.
- Formate <=> CO2. Formate + NAD+ <=> H+ + CO2 + NADH (R00519, EC 1.17.1.9). Catalysed by formate dehydrogenase major subunit: SE86_03715, SE86_04150.
- Glycolate => Glyoxylate. Glycolate + Acceptor <=> Glyoxylate + Reduced acceptor (R00476, EC 1.1.99.14). Catalysed by glycolate dehydrogenase FAD-linked subunit: SE86_00065.
- Glycolate <=> Glyoxylate. Glycolate + NAD+ <=> Glyoxylate + NADH + H+ (R00717, EC 1.1.1.26). Catalysed by glyoxylate reductase: SE86_01355.
- L-Glutamate => L-Glutamine. ATP + L-Glutamate + Ammonia <=> ADP + Orthophosphate + L-Glutamine (R00253, EC 6.3.1.2). Catalysed by glutamine synthetase: SE86_01380.
- Acetate => Acetyl-CoA. ATP + Acetate + CoA <=> AMP + Diphosphate + Acetyl-CoA (R00235, EC 6.2.1.1). Catalysed by acetyl-CoA synthetase: SE86_07475, SE86_00255, SE86_06100, SE86_03935.

Modules complete in this genome:
- Glycine cleavage system (M00621)
